Organism: Grimontia celer. Proteins placed by automatic annotation (unreviewed entries).

Member: N-acetylglucosamine kinase (EC 2.7.1.59). Genes: nagK_1 (GCE9029_01032, A0A128EVY1)
  N-acetyl-D-glucosamine + ATP = N-acetyl-D-glucosamine 6-phosphate + ADP + H(+) [RHEA:17417]
Member: anhydro-N-acetylmuramic acid kinase (EC 2.7.1.170). Genes: anmK (GCE9029_03522, A0A128F810)
  1,6-anhydro-N-acetyl-beta-muramate + ATP + H2O = N-acetyl-D-muramate 6-phosphate + ADP + H(+) [RHEA:24952]
Member: N-acetylmuramic acid 6-phosphate etherase (EC 4.2.1.126). Genes: murQ (GCE9029_02099, A0A128F1D7)
  N-acetyl-D-muramate 6-phosphate + H2O = N-acetyl-D-glucosamine 6-phosphate + (R)-lactate [RHEA:26410]
Member: UDP-N-acetylmuramate L-alanyl-gamma-D-glutamyl-meso-2,6-diaminoheptanedioate ligase (EC 6.3.2.45). Genes: mpl (GCE9029_04189, A0A128FCM3)
  UDP-N-acetyl-alpha-D-muramate + L-alanyl-gamma-D-glutamyl-meso-2,6-diaminopimelate + ATP = UDP-N-acetyl-alpha-D-muramoyl-L-alanyl-gamma-D-glutamyl-meso-2,6-diaminopimelate + ADP + phosphate + H(+) [RHEA:29563]
Other members. Genes: nagZ (GCE9029_03521, A0A128F7Y7)

Pathway: peptidoglycan recycling (cell wall biogenesis) in Grimontia celer.
